# Citrate cycle (TCA cycle) - Akanthomyces muscarius
KEGG pathway amus00020
Organism: Akanthomyces muscarius (Eukaryotes > Fungi > Ascomycetes > Sordariomycetes)
Derived from the reference map by orthology, which does not show that the pathway is active here.
Class: Metabolism > Carbohydrate metabolism

The citrate cycle (TCA cycle, Krebs cycle) is an important aerobic pathway for the final steps of the oxidation of carbohydrates and fatty acids. The cycle starts with acetyl-CoA, the activated form of acetate, derived from glycolysis and pyruvate oxidation for carbohydrates and from beta oxidation of fatty acids. The two-carbon acetyl group in acetyl-CoA is transferred to the four-carbon compound of oxaloacetate to form the six-carbon compound of citrate. In a series of reactions two carbons in citrate are oxidized to CO2 and the reaction pathway supplies NADH for use in the oxidative phosphorylation and other metabolic processes. The pathway also supplies important precursor metabolites including 2-oxoglutarate. At the end of the cycle the remaining four-carbon part is transformed back to oxaloacetate. According to the genome sequence data, many organisms seem to lack genes for the full cycle, but contain genes for specific segments.

Citrate cycle (TCA cycle, Krebs cycle) (module M00009, complete in this genome):
1) Acetyl-CoA + Oxaloacetate <=> Citrate. Citrate + CoA <=> Acetyl-CoA + H2O + Oxaloacetate (R00351, EC 2.3.3.1, 2.3.3.5). Catalysed by citrate synthase: LMH87_002547, LMH87_009611; 2-methylcitrate synthase: LMH87_008060.
2) Citrate <=> Isocitrate. Citrate <=> cis-Aconitate + H2O (R01325, EC 4.2.1.3). Catalysed by aconitate hydratase: LMH87_005770. Then: Isocitrate <=> cis-Aconitate + H2O (R01900, EC 4.2.1.3). Catalysed by aconitate hydratase: LMH87_005770. Alternatively: Citrate <=> Isocitrate (R01324, EC 4.2.1.3). Catalysed by aconitate hydratase: LMH87_005770.
3) Isocitrate => 2-Oxoglutarate. Isocitrate + NADP+ <=> Oxalosuccinate + NADPH + H+ (R01899, EC 1.1.1.42). Catalysed by isocitrate dehydrogenase: LMH87_000220. Then: Oxalosuccinate <=> 2-Oxoglutarate + CO2 (R00268, EC 1.1.1.42). Catalysed by isocitrate dehydrogenase: LMH87_000220. Alternatively: Isocitrate + NADP+ <=> 2-Oxoglutarate + CO2 + NADPH + H+ (R00267, EC 1.1.1.42). Catalysed by isocitrate dehydrogenase: LMH87_000220. Alternatively: Isocitrate + NAD+ <=> 2-Oxoglutarate + CO2 + NADH + H+ (R00709, EC 1.1.1.41). Catalysed by isocitrate dehydrogenase (NAD+): LMH87_006431, LMH87_010277.
4) 2-Oxoglutarate + Enzyme N6-(lipoyl)lysine => [Dihydrolipoyllysine-residue succinyltransferase] S-succinyldihydrolipoyllysine. 2-Oxoglutarate + Thiamin diphosphate <=> 3-Carboxy-1-hydroxypropyl-ThPP + CO2 (R00621, EC 1.2.4.2). Catalysed by 2-oxoglutarate dehydrogenase E1 component: LMH87_009766. Then: 3-Carboxy-1-hydroxypropyl-ThPP + Enzyme N6-(lipoyl)lysine <=> [Dihydrolipoyllysine-residue succinyltransferase] S-succinyldihydrolipoyllysine + Thiamin diphosphate (R03316, EC 1.2.4.2). Catalysed by 2-oxoglutarate dehydrogenase E1 component: LMH87_009766. Alternatively: 2-Oxoglutarate + Enzyme N6-(lipoyl)lysine <=> [Dihydrolipoyllysine-residue succinyltransferase] S-succinyldihydrolipoyllysine + CO2 (R01700, EC 1.2.4.2). Catalysed by 2-oxoglutarate dehydrogenase E1 component: LMH87_009766.
5) [Dihydrolipoyllysine-residue succinyltransferase] S-succinyldihydrolipoyllysine <=> Succinyl-CoA + Enzyme N6-(dihydrolipoyl)lysine. Succinyl-CoA + Enzyme N6-(dihydrolipoyl)lysine <=> CoA + [Dihydrolipoyllysine-residue succinyltransferase] S-succinyldihydrolipoyllysine (R02570, EC 2.3.1.61). Catalysed by 2-oxoglutarate dehydrogenase E2 component (dihydrolipoamide succinyltransferase): LMH87_005786.
6) Enzyme N6-(dihydrolipoyl)lysine <=> Enzyme N6-(lipoyl)lysine. Enzyme N6-(dihydrolipoyl)lysine + NAD+ <=> Enzyme N6-(lipoyl)lysine + NADH + H+ (R07618, EC 1.8.1.4). Catalysed by dihydrolipoyl dehydrogenase: LMH87_005806.
7) Succinyl-CoA <=> Succinate. GTP + Succinate + CoA <=> GDP + Orthophosphate + Succinyl-CoA (R00432, EC 6.2.1.4). Catalysed by succinyl-CoA synthetase alpha subunit: LMH87_007362, LMH87_008141; succinyl-CoA synthetase beta subunit: LMH87_008134, LMH87_009351. Alternatively: ITP + Succinate + CoA <=> IDP + Orthophosphate + Succinyl-CoA (R00727, EC 6.2.1.4). Catalysed by succinyl-CoA synthetase alpha subunit: LMH87_007362, LMH87_008141; succinyl-CoA synthetase beta subunit: LMH87_008134, LMH87_009351.
8) Succinate <=> Fumarate. Quinone + Succinate <=> Hydroquinone + Fumarate (R02164, EC 1.3.5.1). Catalysed by succinate dehydrogenase (ubiquinone) flavoprotein subunit: LMH87_003866; succinate dehydrogenase (ubiquinone) iron-sulfur subunit: LMH87_012211; succinate dehydrogenase (ubiquinone) cytochrome b560 subunit: LMH87_007938; succinate dehydrogenase (ubiquinone) membrane anchor subunit: LMH87_006507.
9) Fumarate <=> (S)-Malate. (S)-Malate <=> Fumarate + H2O (R01082, EC 4.2.1.2). Catalysed by fumarate hydratase, class II: LMH87_002110.
10) (S)-Malate <=> Oxaloacetate. (S)-Malate + NAD+ <=> Oxaloacetate + NADH + H+ (R00342, EC 1.1.1.37). Catalysed by malate dehydrogenase: LMH87_008220, LMH87_011191.

Pyruvate oxidation, pyruvate => acetyl-CoA (module M00307, complete in this genome):
1) Pyruvate + Thiamin diphosphate => 2-(alpha-Hydroxyethyl)thiamine diphosphate. Pyruvate + Thiamin diphosphate <=> 2-(alpha-Hydroxyethyl)thiamine diphosphate + CO2 (R00014, EC 1.2.4.1). Catalysed by pyruvate dehydrogenase E1 component subunit alpha: LMH87_011718; pyruvate dehydrogenase E1 component subunit beta: LMH87_001662.
2) 2-(alpha-Hydroxyethyl)thiamine diphosphate + Enzyme N6-(lipoyl)lysine <=> [Dihydrolipoyllysine-residue acetyltransferase] S-acetyldihydrolipoyllysine + Thiamin diphosphate (R03270, EC 1.2.4.1). Catalysed by pyruvate dehydrogenase E1 component subunit alpha: LMH87_011718; pyruvate dehydrogenase E1 component subunit beta: LMH87_001662.
3) [Dihydrolipoyllysine-residue acetyltransferase] S-acetyldihydrolipoyllysine <=> Acetyl-CoA + Enzyme N6-(dihydrolipoyl)lysine. Acetyl-CoA + Enzyme N6-(dihydrolipoyl)lysine <=> CoA + [Dihydrolipoyllysine-residue acetyltransferase] S-acetyldihydrolipoyllysine (R02569, EC 2.3.1.12). Catalysed by pyruvate dehydrogenase E2 component (dihydrolipoyllysine-residue acetyltransferase): LMH87_008038.
  Alternative to steps 1-3: Pyruvate => Acetyl-CoA. Pyruvate + CoA + NAD+ <=> Acetyl-CoA + CO2 + NADH + H+ (R00209, EC 1.2.1.104). Catalysed by pyruvate dehydrogenase E1 component subunit alpha: LMH87_011718; pyruvate dehydrogenase E1 component subunit beta: LMH87_001662; dihydrolipoyl dehydrogenase: LMH87_005806; pyruvate dehydrogenase E2 component (dihydrolipoyllysine-residue acetyltransferase): LMH87_008038.
4) Enzyme N6-(dihydrolipoyl)lysine <=> Enzyme N6-(lipoyl)lysine. Reaction R07618 (LMH87_005806), as in step 6 of module M00009.

Further reactions:
  Acetyl-CoA + Oxaloacetate <=> Citrate. ATP + Citrate + CoA <=> ADP + Orthophosphate + Acetyl-CoA + Oxaloacetate (R00352, EC 2.3.3.8). Catalysed by ATP citrate (pro-S)-lyase: LMH87_000440, LMH87_000442.
  Oxaloacetate => Phosphoenolpyruvate. ATP + Oxaloacetate <=> ADP + Phosphoenolpyruvate + CO2 (R00341, EC 4.1.1.49). Catalysed by phosphoenolpyruvate carboxykinase (ATP): LMH87_011405.
  Pyruvate => Oxaloacetate. ATP + Pyruvate + HCO3- <=> ADP + Orthophosphate + Oxaloacetate (R00344, EC 6.4.1.1). Catalysed by pyruvate carboxylase: LMH87_002403, LMH87_003693.

Compounds on the reference map, across all species:
Pyruvate; Acetyl-CoA; 2-Oxoglutarate; Oxaloacetate; Succinate; Thiamin diphosphate; Phosphoenolpyruvate; Succinyl-CoA; Fumarate; (S)-Malate; Citrate; Isocitrate; cis-Aconitate; 2-(alpha-Hydroxyethyl)thiamine diphosphate; Oxalosuccinate; 3-Carboxy-1-hydroxypropyl-ThPP; Enzyme N6-(lipoyl)lysine; Enzyme N6-(dihydrolipoyl)lysine; [Dihydrolipoyllysine-residue succinyltransferase] S-succinyldihydrolipoyllysine; [Dihydrolipoyllysine-residue acetyltransferase] S-acetyldihydrolipoyllysine

Modules complete in this genome:
  Citrate cycle, first carbon oxidation, oxaloacetate => 2-oxoglutarate (M00010)
  Citrate cycle, second carbon oxidation, 2-oxoglutarate => oxaloacetate (M00011)
  Gluconeogenesis, oxaloacetate => fructose-6P (M00003)
  Citrate cycle (TCA cycle, Krebs cycle) (M00009)
  Pyruvate oxidation, pyruvate => acetyl-CoA (M00307)

Related pathways:
  Glycolysis / Gluconeogenesis; Ascorbate and aldarate metabolism; Fatty acid biosynthesis; Fatty acid elongation; Fatty acid degradation; Oxidative phosphorylation; Arginine biosynthesis; Alanine, aspartate and glutamate metabolism; Valine, leucine and isoleucine degradation; Tyrosine metabolism; D-Amino acid metabolism; Glyoxylate and dicarboxylate metabolism
